Regulation of ornithine decarboxylase (ODC)

Organism: Bos taurus
Source: Reactome R-BTA-350562; GO: polyamine biosynthetic process (GO:0006596)

Inferred computationally, by protein orthology, from the curated human pathway; names of forms and residue numbers follow that pathway's proteins.

Evidence (PubMed): 16205122, 16459331, 11265248, 10623564

Parent pathway: Metabolism of polyamines

Steps, following the curated links (steps without a link are placed after those that make their inputs):

Step 1. 26S proteosome degrades ODC holoenzyme complex
Equation: ODC:OAZ complex -> OAZ
Compartment: cytosol
Catalyst: 26S proteasome, endopeptidase activity
Where:
  ODC:OAZ complex = complex of PXLP-K69-ODC1, OAZ
  PXLP-K69-ODC1: with N6-pyridoxal phosphate-L-lysine at 69
  OAZ = any of OAZ1, OAZ2, A0A3Q1LX71
  26S proteasome = complex of 20S core particle, 19S regulatory particle
  20S core particle = complex of 2 b20S CP outer ring, 2 20S CP inner ring
  b20S CP outer ring = complex of bPSMA3, bPSMA6, bPSMA1, bPSMA4, bPSMA7, bPSMA2, bPSMA5
  20S CP inner ring = complex of PSMB7(44-277), bPSMB6, bPSMB5, bPSMB2, bPSMB3, bPSMB4, PSMB1(29-241)
  19S regulatory particle = complex of 19S RP base, 19S RP lid
  19S RP base = complex of PSMD1, bADRM1, PSMC3:PSMC6, PSMC2:PSMC1:PSMD2, bPSMC4:bPSMC5
  PSMC3:PSMC6 = complex of PSMC3, PSMC6
  PSMC2:PSMC1:PSMD2 = complex of PSMC2:PSMC1, bPSMD2
  PSMC2:PSMC1 = complex of PSMC2, PSMC1
  bPSMC4:bPSMC5 = complex of bPSMC4, bPSMC5
  19S RP lid = complex of PSMD8, 19S RP lid particle 2
  19S RP lid particle 2 = complex of 19S RP Lid Module 1, 19S RP lid particle 3
  19S RP Lid Module 1 = complex of bPSMD11, PSMD7:PSMD12:PSMD13:PSMD14
  PSMD7:PSMD12:PSMD13:PSMD14 = complex of bPSMD14, PSMD7, bPSMD13, bPSMD12
  19S RP lid particle 3 = complex of PSMD6, Ghost homologue of SEM1, bPSMD3
Evidence (PubMed): 26443277, 12660156
Next: step 2

Step 2. Antizyme OAZ binds to Ornithine decarboxylase
Equation: PXLP-K69-ODC1 + OAZ -> ODC:OAZ complex
Compartment: cytosol
Catalyst: OAZ, ornithine decarboxylase inhibitor activity
Negative regulators: AZIN1
Evidence (PubMed): 12359729, 16459331, 17900240, 7811704, 26443277, 12660156
Next: step 1

Step 3. NQO1 interaction with ODC
Equation: NQO1 + PXLP-K69-ODC1 -> ODC:NQO1 complex
Compartment: cytosol
Where:
  ODC:NQO1 complex = complex of PXLP-K69-ODC1, NQO1
Evidence (PubMed): 15749015

Members (37): A0A3Q1LX71, ADRM1, AZIN1, NQO1, OAZ1, OAZ2, ODC1, PSMA1, PSMA2, PSMA3, PSMA4, PSMA5, PSMA6, PSMA7, PSMB1, PSMB2, PSMB3, PSMB4, PSMB5, PSMB6, PSMB7, PSMC1, PSMC2, PSMC3, PSMC4, PSMC5, PSMC6, PSMD1, PSMD11, PSMD12, PSMD13, PSMD14, PSMD2, PSMD3, PSMD6, PSMD7, PSMD8